Organism: Pochonia chlamydosporia 170. Proteins placed by automatic annotation (unreviewed entries).

Member: adenylyl-sulfate kinase (EC 2.7.1.25); sulfate adenylyltransferase (EC 2.7.7.4). Genes: MET3 (VFPPC_04607, A0A179FRY5)
  adenosine 5'-phosphosulfate + ATP = 3'-phosphoadenylyl sulfate + ADP + H(+) [RHEA:24152]
  sulfate + ATP + H(+) = adenosine 5'-phosphosulfate + diphosphate [RHEA:18133]

Pathway: sulfate assimilation (sulfur metabolism) in Pochonia chlamydosporia 170.
